A KEGG organism pathway
Organism: Vreelandella neptunia ATCC BAA-805 (Prokaryotes > Bacteria > other Gammaproteobacteria > Vreelandella)
Derived from the reference map by orthology, which does not show that the pathway is active here.

Reactions
- Feruloyl-CoA => 4-Hydroxy-3-methoxyphenyl-beta-hydroxypropanoyl-CoA. Feruloyl-CoA + H2O <=> 4-Hydroxy-3-methoxyphenyl-beta-hydroxypropanoyl-CoA (R05772, EC 4.1.2.61). Catalysed by feruloyl-CoA hydratase/lyase: SR894_21730.
- 4-Hydroxy-3-methoxyphenyl-beta-hydroxypropanoyl-CoA <=> 4-Hydroxy-3-methoxy-benzaldehyde + Acetyl-CoA (R05773, EC 4.1.2.61). Catalysed by feruloyl-CoA hydratase/lyase: SR894_21730.

The pathway described above: Biosynthesis of various alkaloids - Vreelandella neptunia ATCC BAA-805
KEGG pathway hnp00996
Class: Metabolism > Biosynthesis of other secondary metabolites
